Isomerases: racemases and epimerases (EC 5.1) in the metabolic network rhea_MYCBP of Mycobacterium bovis (strain BCG / Pasteur 1173P2)

- glutamate racemase: D-glutamate <=> L-glutamate [generic compartment 1]. Genes: BCG_1400. EC 5.1.1.3
- diaminopimelate epimerase: meso-2,6-diaminopimelate <=> (2S,6S)-2,6-diaminopimelate [generic compartment 1]. Genes: BCG_2739c. EC 5.1.1.7
